Oxidative phosphorylation in Antarcticimicrobium luteum

Class: Energy metabolism. Proteins placed by automatic annotation (unreviewed entries).

Member: cytochrome-c oxidase (EC 7.1.1.9). Genes: ccoN (E1832_22090, A0A4R5UR16), ctaD (E1832_18140, A0A4R5UVD9)
  4 Fe(II)-[cytochrome c] + O2 + 8 H(+)(in) = 4 Fe(III)-[cytochrome c] + 2 H2O + 4 H(+)(out) [RHEA:11436]
Other members. Genes: ccoP (E1832_22075, A0A4R5UQR5)
